Path2Models BMID000000141880: Xylene degradation
Organism: Mycobacterium ulcerans (strain Agy99)
5 reactions and 11 genes.
The model assigns no subsystems; reactions are grouped by the KEGG pathway of their KEGG reaction, so a group may be only a fragment of its pathway. Arrows are two-way because the pipeline did not curate directions.

1. R02601 (MNXR3976_i), EC 4.2.1.-, 4.2.1.80
   H2O + 2-Hydroxy-2,4-pentadienoate <-> 4-hydroxy-2-oxopentanoate  (intracellular)
   Genes: MUL_4097 or MetaCyc_GCUY_4212_MONOMER

2. 4-hydroxy-2-oxopentanoate pyruvate-lyase (acetaldehyde-forming) (MNXR2997_i), EC 4.1.3.39
   pyruvate + acetaldehyde <-> 4-hydroxy-2-oxopentanoate  (intracellular)
   Genes: MUL_2435 or MUL_4095 or MetaCyc_GCUY_2587_MONOMER or MetaCyc_GCUY_4210_MONOMER

3. acetaldehyde:NAD+ oxidoreductase (CoA-acetylating) (MNXR353_i), EC 1.2.1.10
   H(+) + NADH(2-) + acetyl-CoA(4-) <-> CoA + acetaldehyde + NAD(+)  (intracellular)
   Genes: MUL_2436 or MUL_3976 or MUL_4096 or MetaCyc_GCUY_2588_MONOMER or MetaCyc_GCUY_4211_MONOMER

4. R05297 (MNXR55808_i), EC 4.2.1.132, 4.2.1.80
   2-Hydroxy-cis-hex-2,4-dienoate + H2O <-> 4-hydroxy-2-oxohexanoate  (intracellular)
   Genes: MUL_4097

5. R05298 (MNXR2998_i), EC 4.1.3.-, 4.1.3.39
   pyruvate + propanal <-> 4-hydroxy-2-oxohexanoate  (intracellular)
   Genes: MUL_2435 or MUL_4095

Genes: MUL_2435, MUL_4095, MetaCyc_GCUY_2587_MONOMER, MetaCyc_GCUY_4210_MONOMER, MUL_4097, MetaCyc_GCUY_4212_MONOMER, MUL_2436, MUL_3976, MUL_4096, MetaCyc_GCUY_2588_MONOMER, MetaCyc_GCUY_4211_MONOMER